Lysine biosynthesis - Jeotgalibaca dankookensis
KEGG pathway jda00300
Organism: Jeotgalibaca dankookensis (Prokaryotes > Bacteria > Bacilli > Jeotgalibaca)
Genes are placed on KEGG's reference pathway by orthology. The organism may not use every step.
Class: Metabolism > Amino acid metabolism

Reactions:
  4-Phospho-L-aspartate => L-Aspartate 4-semialdehyde. L-Aspartate 4-semialdehyde + Orthophosphate + NADP+ <=> 4-Phospho-L-aspartate + NADPH + H+ (R02291, EC 1.2.1.11). Catalysed by aspartate-semialdehyde dehydrogenase: asd (BW727_100528).
  N-Succinyl-LL-2,6-diaminoheptanedioate => LL-2,6-Diaminoheptanedioate. N-Succinyl-LL-2,6-diaminoheptanedioate + H2O <=> Succinate + LL-2,6-Diaminoheptanedioate (R02734, EC 3.5.1.18). Catalysed by succinyl-diaminopimelate desuccinylase: BW727_101791.
  meso-2,6-Diaminoheptanedioate => UDP-N-acetylmuramoyl-L-alanyl-gamma-D-glutamyl-meso-2,6-diaminopimelate. ATP + UDP-N-acetylmuramoyl-L-alanyl-D-glutamate + meso-2,6-Diaminoheptanedioate <=> ADP + Orthophosphate + UDP-N-acetylmuramoyl-L-alanyl-gamma-D-glutamyl-meso-2,6-diaminopimelate (R02788, EC 6.3.2.13). Catalysed by UDP-N-acetylmuramoyl-L-alanyl-D-glutamate--2,6-diaminopimelate ligase: murE (BW727_102088).
  UDP-N-acetylmuramoyl-L-alanyl-gamma-D-glutamyl-meso-2,6-diaminopimelate => UDP-N-acetylmuramoyl-L-alanyl-D-glutamyl-6-carboxy-L-lysyl-D-alanyl-D-alanine. ATP + UDP-N-acetylmuramoyl-L-alanyl-gamma-D-glutamyl-meso-2,6-diaminopimelate + D-Alanyl-D-alanine <=> ADP + Orthophosphate + UDP-N-acetylmuramoyl-L-alanyl-D-glutamyl-6-carboxy-L-lysyl-D-alanyl-D-alanine (R04617, EC 6.3.2.10). Catalysed by UDP-N-acetylmuramoyl-tripeptide--D-alanyl-D-alanine ligase: murF_2 (BW727_101683).
  L-Homoserine <=> L-Aspartate 4-semialdehyde. L-Homoserine + NAD+ <=> L-Aspartate 4-semialdehyde + NADH + H+ (R01773, EC 1.1.1.3). Catalysed by homoserine dehydrogenase: hom_1 (BW727_100422).
  L-Homoserine <=> L-Aspartate 4-semialdehyde. L-Homoserine + NADP+ <=> L-Aspartate 4-semialdehyde + NADPH + H+ (R01775, EC 1.1.1.3). Catalysed by homoserine dehydrogenase: hom_1.
